Organism: Mus musculus (translated from human by orthology)
Evidence: text mining, prediction, high-throughput screens or automatic expansion of pathway diagrams; not curated as such by hand

Text-mined or predicted regulation:
1. Transcription factors without a cited paper, each regulates transcription of [this gene product]: Cebpa [ARACNe-GTEx, PAZAR, DoRothEA confidence D]; Ctcf, Foxa1, Prdm14, Stat1 [PAZAR, DoRothEA confidence D]; Elf5 [HOCOMOCO, JASPAR, ReMap, DoRothEA confidence C]; Gata2 [JASPAR, PAZAR, DoRothEA confidence C]

Target: Ffar4
Identifier: Q7TMA4
Protein name: Free fatty acid receptor 4